Organism: Nocardioides psychrotolerans. Proteins placed by automatic annotation (unreviewed entries).

Other members. Genes: SAMN05216561_11629 (A0A1I3MTW8)

Pathway: acetoin degradation (ketone degradation) in Nocardioides psychrotolerans.
